One subsystem of Path2Models BMID000000140817, a genome-scale metabolic model of Pseudomonas brassicacearum (strain NFM421): 1 reaction and 1 gene.
The model assigns no subsystems; reactions are grouped by the KEGG pathway of their KEGG reaction, so a group may be only a fragment of its pathway. Arrows are two-way because the pipeline did not curate directions.

1. isochorismate pyruvate-lyase (salicylate-forming), EC 4.2.99.21
   pyruvate + salicylate ⇌ isochorismate(2-)  (intracellular)
   Genes: PSEBR_a2587

Subsystem: Biosynthesis of siderophore group nonribosomal peptides